Organism: Canis familiaris

Inferred computationally, by protein orthology, from the curated human pathway; names of forms and residue numbers follow that pathway's proteins.

Steps, following the curated links (steps without a link are placed after those that make their inputs):

Step 1. Phosphorylated DVL recruits PIP5K1B to the plasma membrane
Inputs: pp-DVL + PIP5K1B
Outputs: ppDVL:PIP5K1B
Takes place in: cytosol
Where:
  pp-DVL = any of pp-DVL1, pp-DVL2, pp-DVL3
  pp-DVL1: with 2 x phosphorylated residue
  pp-DVL2: with 2 x phosphorylated residue
  pp-DVL3: with 2 x phosphorylated residue
  ppDVL:PIP5K1B = complex of pp-DVL, PIP5K1B
References, PMID: 18772438
Next: step 2

Step 2. DVL-associated PIP5K1B phosphorylates PI4P to PI(4,5)P2
Inputs: ATP [cytosol] + PI4P [plasma membrane]
Outputs: PIP2 [plasma membrane] + ADP [cytosol]
Catalyst: ppDVL:PIP5K1B [cytosol], 1-phosphatidylinositol-4-phosphate 5-kinase activity (EC 2.7.1.68)
Where:
  PI4P = 1-phosphatidyl-1D-myo-inositol 4-phosphate
  PIP2 = 1-phosphatidyl-1D-myo-inositol 4,5-bisphosphate(5-)
References, PMID: 15459103, 17569865, 18772438, 19561074

Step 3. CSNK2-mediated phosphorylation of DVL
Inputs: DVL + ATP
Outputs: p-DVL + ADP
Takes place in: cytosol
Catalyst: Casein kinase II, protein serine/threonine kinase activity (EC 2.7.11.-)
Where:
  DVL = any of DVL1, DVL2, DVL3
  p-DVL = any of p-S-DVL1, p-DVL2, p-DVL3
  p-S-DVL1: with O-phospho-L-serine
  p-DVL2: with phosphorylated residue
  p-DVL3: with phosphorylated residue
  Casein kinase II = complex of 2 CSNK2(A1:A1/A1:A2/A2:A2), 2 CSNK2B
  CSNK2(A1:A1/A1:A2/A2:A2) = any of CSNK2A1 dimer, CSNK2A2 dimer, CSNK2A1:CSNK2A2
  CSNK2A1 dimer = complex of 2 CSNK2A1
  CSNK2A2 dimer = complex of 2 CSNK2A2
  CSNK2A1:CSNK2A2 = complex of CSNK2A2, CSNK2A1
References, PMID: 9192851, 10698942, 21285348, 9214626, 7744250

Genes (7): CSNK2A1, CSNK2A2, CSNK2B, DVL1, DVL2, DVL3, PIP5K1B

These steps make up the pathway: WNT mediated activation of DVL
Reactome R-CFA-201688

Part of: TCF dependent signaling in response to WNT

References, PMID: 15935773, 22017973, 20006983, 9214626, 11336703, 15459103, 11433294, 18093802, 10990458, 18772438, 19561074, 14636582, 17529994